A KEGG organism pathway
Organism: Leclercia adecarboxylata (Prokaryotes > Bacteria > Enterobacteria > Leclercia)
The steps and any description are KEGG's general ones. This genome's genes are matched to them by orthology.

Reaction sequence 1
(1) D-Erythrose 4-phosphate <=> 4-Phospho-D-erythronate. D-Erythrose 4-phosphate + NAD+ + H2O <=> 4-Phospho-D-erythronate + NADH + H+ (R01825, EC 1.2.1.72). Catalysed by D-erythrose 4-phosphate dehydrogenase: gapA (APT61_04050).
(2) 4-Phospho-D-erythronate <=> 2-Oxo-3-hydroxy-4-phosphobutanoate. 4-Phospho-D-erythronate + NAD+ <=> 2-Oxo-3-hydroxy-4-phosphobutanoate + NADH + H+ (R04210, EC 1.1.1.290). Catalysed by erythronate-4-phosphate dehydrogenase: APT61_06675.
(3) 2-Oxo-3-hydroxy-4-phosphobutanoate <=> O-Phospho-4-hydroxy-L-threonine. O-Phospho-4-hydroxy-L-threonine + 2-Oxoglutarate <=> 2-Oxo-3-hydroxy-4-phosphobutanoate + L-Glutamate (R05085, EC 2.6.1.52). Catalysed by phosphoserine aminotransferase: APT61_14975.
(4) O-Phospho-4-hydroxy-L-threonine => 2-Amino-3-oxo-4-phosphonooxybutyrate. O-Phospho-4-hydroxy-L-threonine + NAD+ <=> 2-Amino-3-oxo-4-phosphonooxybutyrate + NADH + H+ (R05681, EC 1.1.1.262). Catalysed by 4-hydroxythreonine-4-phosphate dehydrogenase: pdxA (APT61_18880).
(5) 2-Amino-3-oxo-4-phosphonooxybutyrate => 3-Amino-2-oxopropyl phosphate. 2-Amino-3-oxo-4-phosphonooxybutyrate <=> 3-Amino-2-oxopropyl phosphate + CO2 (R07406, EC 1.1.1.262). Catalysed by 4-hydroxythreonine-4-phosphate dehydrogenase: pdxA.
(6) 3-Amino-2-oxopropyl phosphate => Pyridoxine phosphate. 3-Amino-2-oxopropyl phosphate + 1-Deoxy-D-xylulose 5-phosphate <=> Pyridoxine phosphate + Orthophosphate + 2 H2O (R05838, EC 2.6.99.2). Catalysed by pyridoxine 5-phosphate synthase: APT61_05810.
(7) Pyridoxine phosphate => Pyridoxal phosphate. Pyridoxine phosphate + Oxygen <=> Hydrogen peroxide + Pyridoxal phosphate (R00278, EC 1.4.3.5). Catalysed by pyridoxamine 5'-phosphate oxidase: APT61_12600.

Further reactions
  O-Phospho-4-hydroxy-L-threonine => 4-Hydroxy-L-threonine. O-Phospho-4-hydroxy-L-threonine + H2O <=> 4-Hydroxy-L-threonine + Orthophosphate (R05086, EC 4.2.3.1). Catalysed by threonine synthase: APT61_19055.
  Pyridoxine <=> Pyridoxal. Pyridoxine + NADP+ <=> Pyridoxal + NADPH + H+ (R01708, EC 1.1.1.65). Catalysed by pyridoxine 4-dehydrogenase: APT61_11935.
  Pyridoxal => Pyridoxal phosphate. ATP + Pyridoxal <=> ADP + Pyridoxal phosphate (R00174, EC 2.7.1.35). Catalysed by pyridoxine kinase: pdxK (APT61_06330), APT61_12590.
  Pyridoxal phosphate => Pyridoxal. Pyridoxal phosphate + H2O <=> Pyridoxal + Orthophosphate (R00173, EC 3.1.3.74). Catalysed by pyridoxal phosphatase: APT61_15905; sugar-phosphatase / pyridoxal phosphatase: APT61_01035.
  Pyridoxine <=> Pyridoxal. Pyridoxine + Oxygen <=> Pyridoxal + Hydrogen peroxide (R01711, EC 1.4.3.5). Catalysed by pyridoxamine 5'-phosphate oxidase: APT61_12600.
  Pyridoxine => Pyridoxine phosphate. ATP + Pyridoxine <=> ADP + Pyridoxine phosphate (R01909, EC 2.7.1.35). Catalysed by pyridoxine kinase: pdxK, APT61_12590.
  Pyridoxine phosphate => Pyridoxine. Pyridoxine + Orthophosphate <=> Pyridoxine phosphate + H2O (R01911, EC 3.1.3.74). Catalysed by sugar-phosphatase / pyridoxal phosphatase: APT61_01035.
  Pyridoxamine phosphate => Pyridoxal phosphate. Pyridoxamine phosphate + H2O + Oxygen <=> Pyridoxal phosphate + Ammonia + Hydrogen peroxide (R00277, EC 1.4.3.5). Catalysed by pyridoxamine 5'-phosphate oxidase: APT61_12600.
  Pyridoxamine <=> Pyridoxal. Pyridoxamine + H2O + Oxygen <=> Pyridoxal + Ammonia + Hydrogen peroxide (R01710, EC 1.4.3.5). Catalysed by pyridoxamine 5'-phosphate oxidase: APT61_12600.
  Pyridoxamine => Pyridoxamine phosphate. ATP + Pyridoxamine <=> ADP + Pyridoxamine phosphate (R02493, EC 2.7.1.35). Catalysed by pyridoxine kinase: pdxK, APT61_12590.

The pathway described above: Vitamin B6 metabolism - Leclercia adecarboxylata
KEGG pathway lax00750
Class: Metabolism > Metabolism of cofactors and vitamins

Modules complete in this genome
  Pyridoxal phosphate biosynthesis, erythrose-4P => pyridoxal-P (M00124)
